# Chromatin organisation > post-translational histone modification > histone arginine methylation > TDRD3-TOP3B methyl-arginine reader complex > topoisomerase component TOP3b

Organism: Schrenkiella parvula
Source: MapMan bin assignment (PLAZA 5.0)

Genes assigned to this bin (1):
- Sp4g14400

Identifier: 12.3.4.3.2
Parent bin: Chromatin organisation > post-translational histone modification > histone arginine methylation > TDRD3-TOP3B methyl-arginine reader complex
